Organism: Angiostrongylus cantonensis. Proteins placed by automatic annotation (unreviewed entries).

Member: 2-methoxy-6-polyprenyl-1,4-benzoquinol methylase (EC 2.1.1.201). Genes: A0A0K0DR96
  a 2-methoxy-6-(all-trans-polyprenyl)benzene-1,4-diol + S-adenosyl-L-methionine = a 5-methoxy-2-methyl-3-(all-trans-polyprenyl)benzene-1,4-diol + S-adenosyl-L-homocysteine + H(+) [RHEA:28286]
Member: 4-hydroxybenzoate polyprenyltransferase (EC 2.5.1.39). Genes: A0A0K0DHM0
  an all-trans-polyprenyl diphosphate + 4-hydroxybenzoate = a 4-hydroxy-3-(all-trans-polyprenyl)benzoate + diphosphate [RHEA:44504]
  all-trans-decaprenyl diphosphate + 4-hydroxybenzoate = 4-hydroxy-3-(all-trans-decaprenyl)benzoate + diphosphate [RHEA:44564]
  all-trans-nonaprenyl diphosphate + 4-hydroxybenzoate = 4-hydroxy-3-(all-trans-nonaprenyl)benzoate + diphosphate [RHEA:17709]
Member: 3-demethoxyubiquinol 3-hydroxylase (EC 1.14.99.60). Genes: A0A0K0CUR5
  a 5-methoxy-2-methyl-3-(all-trans-polyprenyl)benzene-1,4-diol + AH2 + O2 = a 3-demethylubiquinol + A + H2O [RHEA:50908]
Member: 4-hydroxy-3-methoxy-5-polyprenylbenzoate decarboxylase (EC 4.1.1.130). Genes: A0A0K0CYW8
  a 4-hydroxy-3-methoxy-5-(all-trans-polyprenyl)benzoate + H(+) = a 2-methoxy-6-(all-trans-polyprenyl)phenol + CO2 [RHEA:81179]
Member: 4-hydroxy-3-polyprenylbenzoate 5-hydroxylase (EC 1.14.15.45); 2-methoxy-6-polyprenylphenol 4-hydroxylase (EC 1.14.15.46). Genes: A0A0K0CWT0
  a 4-hydroxy-3-(all-trans-polyprenyl)benzoate + 2 reduced [2Fe-2S]-[ferredoxin] + O2 + 2 H(+) = a 3,4-dihydroxy-5-(all-trans-polyprenyl)benzoate + 2 oxidized [2Fe-2S]-[ferredoxin] + H2O [RHEA:81195]
  a 2-methoxy-6-(all-trans-polyprenyl)phenol + 2 reduced [2Fe-2S]-[ferredoxin] + O2 + 2 H(+) = a 2-methoxy-6-(all-trans-polyprenyl)benzene-1,4-diol + 2 oxidized [2Fe-2S]-[ferredoxin] + H2O [RHEA:81183]

Pathway: ubiquinone biosynthesis (cofactor biosynthesis) in Angiostrongylus cantonensis.
